Molybdopterin biosynthesis in Flavobacterium johnsoniae UW101

Class: Cofactor biosynthesis. Proteins placed by automatic annotation (unreviewed entries).

Member: molybdopterin adenylyltransferase (EC 2.7.7.75). Genes: Fjoh_4637 (A5FAY6)
  molybdopterin + ATP + H(+) = adenylyl-molybdopterin + diphosphate [RHEA:31331]
Member: molybdopterin molybdotransferase (EC 2.10.1.1). Genes: Fjoh_4644 (A5FAX6)
  adenylyl-molybdopterin + molybdate = Mo-molybdopterin + AMP + H(+) [RHEA:35047]
Member: GTP 3',8-cyclase (EC 4.1.99.22). Genes: Fjoh_4636 (A5FAY5)
  GTP + AH2 + S-adenosyl-L-methionine = (8S)-3',8-cyclo-7,8-dihydroguanosine 5'-triphosphate + 5'-deoxyadenosine + L-methionine + A + H(+) [RHEA:49576]
